Organism: Actinomyces radicidentis. Proteins placed by automatic annotation (unreviewed entries).

Other members. Genes: AXF14_04550 (A0A0X8JE82)

Pathway: L-methionine biosynthesis via salvage pathway (amino-acid biosynthesis) in Actinomyces radicidentis.
